fwgem Scytosiphon promiscuus MALE: 1D-myo-inositol hexakisphosphate biosynthesis III (Spirodela polyrrhiza)
Organism: Scytosiphon promiscuus
3 reactions and 6 genes.

reaction | equation | compartment | EC | gene rule | PMID
2.7.1.134-RXN: ATP:1D-myo-inositol-3,4,5,6-tetrakisphosphate 1-phosphotransferase | D-myo-inositol (3,4,5,6)-tetrakisphosphate + ATP <=> H+ + D-myo-inositol 1,3,4,5,6-pentakisphosphate + ADP | cytosol | - | (S_promiscuus_M_contig57_15737_1) or (S_promiscuus_M_contig20_5903_1) | -
RXN-7163: ATP:1D-myo-inositol 1,3,4,5,6-pentakisphosphate 2-phosphotransferase | ATP + D-myo-inositol 1,3,4,5,6-pentakisphosphate => ADP + phytate + H+ | cytosol | - | (S_promiscuus_M_contig46_13783_1) or (S_promiscuus_M_contig30_9785_1) | -
MYO-INOSITOL-1-PHOSPHATE-SYNTHASE-RXN: 1D-myo-inositol-3-phosphate lyase (isomerizing) | D-glucopyranose 6-phosphate => 1D-myo-inositol 3-monophosphate | cytosol | - | (S_promiscuus_M_contig14_2925_1) or (S_promiscuus_M_contig3_9480_1) | -